Tetrahydrofolate biosynthesis in Enterococcus gallinarum

Class: Cofactor biosynthesis. Proteins placed by automatic annotation (unreviewed entries).

Sub-pathway: 5,6,7,8-tetrahydrofolate from 7,8-dihydrofolate
Step 1 of 1: dihydrofolate reductase (EC 1.5.1.3). Genes: folA (NCTC12360_01244, A0A376H336)
  (6S)-5,6,7,8-tetrahydrofolate + NADP(+) = 7,8-dihydrofolate + NADPH + H(+) [RHEA:15009]
